Transport in Brevibacillus thermoruber 423
Subsystem of EMBL GEMs Brevibacillus thermoruber 423, a genome-scale metabolic model of Brevibacillus thermoruber 423. It holds 88 reactions and 118 genes.
The model file names no subsystems; reactions are grouped by the subsystem or pathway that their identifiers have in BiGG, VMH, KEGG or MetaCyc, so a group may be only a fragment of its pathway.

- H+ [extracellular space] + 2-Phosphoglycolate [extracellular space] ⇌ 2-Phosphoglycolate [cytosol] + H+ [cytosol]. 2 Phosphoglycolate transport inout via proton symport, no gene assigned.
- 3'-AMP [extracellular space] + H+ [extracellular space] ⇌ H+ [cytosol] + 3'-AMP [cytosol]. 3  AMP transport inout via proton symport, no gene assigned.
- 3'-cmp [extracellular space] + H+ [extracellular space] ⇌ H+ [cytosol] + 3'-cmp [cytosol]. 3  CMP transport in via proton symport, no gene assigned.
- 3'-GMP [extracellular space] + H+ [extracellular space] ⇌ H+ [cytosol] + 3'-GMP [cytosol]. Guanosine 3  phsophate transport inout via proton symport, no gene assigned.
- 3'-UMP [extracellular space] + H+ [extracellular space] ⇌ H+ [cytosol] + 3'-UMP [cytosol]. 3  UMP transport in via proton symport, no gene assigned.
- L Arabinitol [extracellular space] ⇌ L Arabinitol [cytosol]. L arabinitol transport via passive diffusion, no gene assigned.
- Phosphoenolpyruvate [cytosol] + N-Acetyl-D-glucosamine [extracellular space] → N-Acetyl-D-glucosamine 6-phosphate [cytosol] + Pyruvate [cytosol]. N-Acetyl-D-glucosamine transport via PEP:Pyr PTS, encoded by WP_029097567.1 and WP_029098084.1 and WP_029100491.1.
- ATP [cytosol] + H2O [cytosol] + R Acetoin [extracellular space] → ADP [cytosol] + H+ [cytosol] + Phosphate [cytosol] + R Acetoin [cytosol]. Acetoin transport via ABC system, no gene assigned.
- Beta-Alanine [extracellular space] + H+ [extracellular space] → Beta-Alanine [cytosol] + H+ [cytosol]. Beta Alanine transport in via proton symport, encoded by WP_029097578.1.
- ATP [cytosol] + H2O [cytosol] + Butanesulfonate [extracellular space] → ADP [cytosol] + H+ [cytosol] + Phosphate [cytosol] + Butanesulfonate [cytosol]. Butanesulfonate transport via ABC system, no gene assigned.
- Cadmium [cytosol] + H+ [extracellular space] + Potassium [extracellular space] → H+ [cytosol] + Potassium [cytosol] + Cadmium [extracellular space]. Cadminum transport out via antiport, encoded by WP_029099262.1.
- H+ [extracellular space] + Chromate [cytosol] → H+ [cytosol] + Chromate [extracellular space]. Chromate transport out via proton antiport, encoded by WP_029100855.1 or WP_029100856.1.
- ATP [cytosol] + Cu2+ [cytosol] + H2O [cytosol] → ADP [cytosol] + H+ [cytosol] + Phosphate [cytosol] + Cu2+ [extracellular space]. Copper export via ATPase (EC 3.6.3.4), encoded by WP_029100894.1 or WP_081656498.1.
- Cytidine [extracellular space] + H+ [extracellular space] → Cytidine [cytosol] + H+ [cytosol]. Cytidine transport in via proton symport, encoded by WP_029097375.1.
- D-Alanine [extracellular space] + H+ [extracellular space] ⇌ D-Alanine [cytosol] + H+ [cytosol]. D-alanine transport via proton symport, encoded by WP_029097564.1 or WP_029099205.1 or WP_029100482.1 or WP_035290521.1.
- Dodecanoate (n-C12:0) [periplasm] + H+ [periplasm] → Dodecanoate (n-C12:0) [cytosol] + H+ [cytosol]. Dodecanoate transport via proton symport, no gene assigned.
- ATP [cytosol] + H2O [cytosol] + Cys-Gly [extracellular space] → ADP [cytosol] + Cys-Gly [cytosol] + H+ [cytosol] + Phosphate [cytosol]. Dipeptide transport via ABC system  cgly, encoded by WP_029097533.1 and WP_029097534.1 and WP_029097535.1 and WP_029097538.1.
- H+ [extracellular space] + D-Serine [extracellular space] ⇌ H+ [cytosol] + D-Serine [cytosol]. D-serine transport via proton symport, encoded by WP_029097564.1 or WP_029099205.1.
- ATP [cytosol] + H2O [cytosol] + Ethanesulfonate [extracellular space] → ADP [cytosol] + H+ [cytosol] + Phosphate [cytosol] + Ethanesulfonate [cytosol]. Ethanesulfonate transport via ABC system, no gene assigned.
- ATP [cytosol] + H2O [cytosol] + Fe2+ [extracellular space] → ADP [cytosol] + Fe2+ [cytosol] + H+ [cytosol] + Phosphate [cytosol]. Iron (II) transport via ABC system, encoded by WP_029097466.1 or WP_029098558.1 or WP_035289071.1 or (WP_029098558.1 and WP_029098560.1) or (WP_029098836.1 and WP_029098837.1 and WP_029098838.1).
- ATP [cytosol] + H2O [cytosol] + 2 Citrate [extracellular space] + Fe3+ [extracellular space] → ADP [cytosol] + 2 Citrate [cytosol] + Fe3+ [cytosol] + H+ [cytosol] + Phosphate [cytosol]. Iron  III  dicitrate transport via ABC system, encoded by WP_029098159.1 and WP_029098160.1 and WP_029098161.1.
- Phosphoenolpyruvate [cytosol] + D-Fructose [extracellular space] → D-Fructose 1-phosphate [cytosol] + Pyruvate [cytosol]. D-fructose transport via PEP:Pyr PTS, encoded by WP_035290530.1 or (WP_029097567.1 and WP_029100491.1 and WP_035290530.1).
- Fumarate [extracellular space] + H+ [extracellular space] ⇌ Fumarate [cytosol] + H+ [cytosol]. Fumarate reversible transport via symport, encoded by WP_029097817.1.
- ATP [cytosol] + H2O [cytosol] + D-Galactose [extracellular space] → ADP [cytosol] + D-Galactose [cytosol] + H+ [cytosol] + Phosphate [cytosol]. D-galactose transport via ABC system (EC 3.6.3.17), encoded by WP_029100905.1.
- D-Galactonate [extracellular space] + H+ [extracellular space] ⇌ D-Galactonate [cytosol] + H+ [cytosol]. D-galactonate transport via proton symport, reversible, encoded by WP_029098866.1.
- Phosphoenolpyruvate [cytosol] + Galactitol [extracellular space] → Galactitol 1-phosphate [cytosol] + Pyruvate [cytosol]. Galactitol transport via PEP:Pyr PTS, no gene assigned.
- D-Galacturonate [extracellular space] + H+ [extracellular space] ⇌ D-Galacturonate [cytosol] + H+ [cytosol]. D-galacturonate transport via proton symport, reversible, encoded by WP_029098866.1.
- H+ [extracellular space] + D Gluconate [extracellular space] → H+ [cytosol] + D Gluconate [cytosol]. D gluconate transport via proton symport, encoded by WP_029100768.1.
- D-Gluconate [extracellular space] + H+ [extracellular space] ⇌ D-Gluconate [cytosol] + H+ [cytosol]. D-gluconate transport via proton symport, reversible, encoded by WP_029100768.1.
- Phosphoenolpyruvate [cytosol] + D-Glucose [extracellular space] → D-Glucose 6-phosphate [cytosol] + Pyruvate [cytosol]. D-glucose transport via PEP:Pyr PTS, encoded by WP_029097567.1 and WP_029098082.1 and WP_029100491.1.
- D-Glucuronate [extracellular space] + H+ [extracellular space] ⇌ D-Glucuronate [cytosol] + H+ [cytosol]. D-glucuronate transport via proton symport, reversible, encoded by WP_029098866.1.
- ATP [cytosol] + H2O [cytosol] + L-Glutamine [extracellular space] → ADP [cytosol] + L-Glutamine [cytosol] + H+ [cytosol] + Phosphate [cytosol]. L-glutamine transport via ABC system (EC 3.6.3.21), encoded by (WP_029098452.1 and WP_029100284.1 and WP_051188121.1) or (WP_029098616.1 and WP_029098617.1 and WP_029098619.1).
- ATP [cytosol] + H2O [cytosol] + L-Glutamate [extracellular space] → ADP [cytosol] + L-Glutamate [cytosol] + H+ [cytosol] + Phosphate [cytosol]. L-glutamate transport via ABC system (EC 3.6.3.21), encoded by WP_029098315.1 and WP_029100283.1.
- L-Glutamate [extracellular space] + H+ [extracellular space] ⇌ L-Glutamate [cytosol] + H+ [cytosol]. L glutamate transport via proton symport  reversible, encoded by WP_029097683.1 or WP_029098913.1.
- L-Glutamate [extracellular space] + Sodium [extracellular space] → L-Glutamate [cytosol] + Sodium [cytosol]. Na+/glutamate symport, encoded by WP_029097683.1 or WP_029100726.1.
- ATP [cytosol] + H2O [cytosol] + Glycine betaine [extracellular space] → ADP [cytosol] + Glycine betaine [cytosol] + H+ [cytosol] + Phosphate [cytosol]. Glycine betaine transport via ABC system, encoded by WP_029098202.1 and WP_029098203.1 and WP_029098204.1.
- ATP [cytosol] + H2O [cytosol] + Glycerol 3-phosphate [extracellular space] → ADP [cytosol] + Glycerol 3-phosphate [cytosol] + H+ [cytosol] + Phosphate [cytosol]. Sn-Glycerol 3-phosphate transport via ABC system (EC 3.6.3.20), encoded by WP_029097773.1 and WP_029100457.1 and WP_081656601.1.
- Glycerol [extracellular space] → Glycerol [cytosol]. Glycerol transport via uniport (facilitated diffusion), encoded by WP_029100028.1.
- H+ [periplasm] + Hexadecanoate (n-C16:0) [periplasm] → H+ [cytosol] + Hexadecanoate (n-C16:0) [cytosol]. Hexadecanoate transport via proton symport, encoded by WP_029100708.1.
- ATP [cytosol] + H2O [cytosol] + Hexanesulfonate [extracellular space] → ADP [cytosol] + H+ [cytosol] + Phosphate [cytosol] + Hexanesulfonate [cytosol]. Hexanesulfonate transport via ABC system, no gene assigned.
- H+ [extracellular space] + 4-Hydroxyphenylacetate [extracellular space] ⇌ H+ [cytosol] + 4-Hydroxyphenylacetate [cytosol]. Ydroxyphenylacetate transport in via proton symporter, encoded by WP_035289735.1.
- H+ [extracellular space] + L-Isoleucine [extracellular space] ⇌ H+ [cytosol] + L-Isoleucine [cytosol]. L isoleucine reversible transport via proton symport, encoded by WP_029100661.1.
- ATP [cytosol] + H2O [cytosol] + Isethionate [extracellular space] → ADP [cytosol] + H+ [cytosol] + Phosphate [cytosol] + Isethionate [cytosol]. Isethionate transport via ABC system, no gene assigned.
- H+ [extracellular space] + L-Leucine [extracellular space] ⇌ H+ [cytosol] + L-Leucine [cytosol]. L leucine reversible transport via proton symport, encoded by WP_029100661.1.
- L-Lysine [cytosol] + H+ [extracellular space] → H+ [cytosol] + L-Lysine [extracellular space]. L lysine transport out via proton antiport reversible, encoded by WP_029098255.1 or WP_029098287.1.
- H+ [extracellular space] + D-Malate [extracellular space] → H+ [cytosol] + D-Malate [cytosol]. D malate transport in via proton symport, no gene assigned.
- H+ [extracellular space] + L-Malate [extracellular space] ⇌ H+ [cytosol] + L-Malate [cytosol]. L malate reversible transport via proton symport, encoded by WP_029097817.1.
- ATP [cytosol] + H2O [cytosol] + Maltose [extracellular space] → ADP [cytosol] + H+ [cytosol] + Maltose [cytosol] + Phosphate [cytosol]. Maltose transport via ABC system (EC 3.6.3.19), encoded by WP_029101027.1 and WP_029101028.1 and WP_029101029.1.
- ATP [cytosol] + H2O [cytosol] + L-Methionine [extracellular space] → ADP [cytosol] + H+ [cytosol] + L-Methionine [cytosol] + Phosphate [cytosol]. L-methionine transport via ABC system, encoded by (WP_029098428.1 and WP_029098442.1 and WP_029099337.1) or (WP_029100977.1 and WP_029100978.1 and WP_029100979.1).
- Magnesium [extracellular space] → Magnesium [cytosol]. Magnesium transport in/out via permease (no H+), encoded by WP_029098350.1.
- ATP [cytosol] + H2O [cytosol] + Mn2+ [extracellular space] → ADP [cytosol] + H+ [cytosol] + Mn2+ [cytosol] + Phosphate [cytosol]. Manganese transport via ABC system (EC 3.6.3.35), encoded by (WP_029097997.1 and WP_029097998.1) or (WP_029097393.1 and WP_029097394.1 and WP_029097395.1 and WP_051188050.1).
- Phosphoenolpyruvate [cytosol] + D-Mannitol [extracellular space] → D-Mannitol 1-phosphate [cytosol] + Pyruvate [cytosol]. Mannitol transport via PEP:Pyr PTS, encoded by WP_029097567.1 and WP_029100491.1 and WP_029100495.1.
- H+ [extracellular space] + Mn2+ [extracellular space] → H+ [cytosol] + Mn2+ [cytosol]. Manganese transport in via proton symport, encoded by WP_029099189.1.
- ATP [cytosol] + H2O [cytosol] + Molybdate [extracellular space] → ADP [cytosol] + H+ [cytosol] + Molybdate [cytosol] + Phosphate [cytosol]. Molybdate transport via ABC system (EC 3.6.3.29), encoded by (WP_029099426.1 and WP_029099427.1 and WP_029099428.1) or (WP_029098742.1 and WP_029099426.1 and WP_029099427.1 and WP_029099428.1).
- Sodium [cytosol] + 2 H+ [extracellular space] → 2 H+ [cytosol] + Sodium [extracellular space]. Sodium proton antiporter (H:NA is 2), encoded by WP_029098151.1 and WP_029100929.1.
- H+ [periplasm] + Ammonium [periplasm] → H+ [cytosol] + Ammonium [cytosol]. Ammonia ireversible transport (periplasm), encoded by WP_029100682.1.
- ATP [cytosol] + H2O [cytosol] + Nickel [extracellular space] → ADP [cytosol] + H+ [cytosol] + Nickel [cytosol] + Phosphate [cytosol]. Nickel transport via ABC system (EC 3.6.3.24), no gene assigned.
- H+ [periplasm] + Octadecanoate (n-C18:0) [periplasm] → H+ [cytosol] + Octadecanoate (n-C18:0) [cytosol]. Octadecanoate transport via proton symport, no gene assigned.
- H+ [extracellular space] + L Ornithine [extracellular space] → H+ [cytosol] + L Ornithine [cytosol]. Ornithine transport in via proton symport, encoded by WP_051188182.1.
- Phthiocerol dimycocerosate A (Mtb) [cytosol] → Phthiocerol dimycocerosate A (Mtb) [extracellular space]. Pdima translocase, no gene assigned.
- ATP [cytosol] + H2O [cytosol] + Phosphate [extracellular space] → ADP [cytosol] + H+ [cytosol] + 2 Phosphate [cytosol]. Phosphate transport via ABC system (EC 3.6.3.27), encoded by WP_029100991.1 or (WP_029100987.1 and WP_029100988.1 and WP_029100989.1 and WP_029100990.1 and WP_029100991.1).
- 3 Sodium [extracellular space] + Phosphate [extracellular space] → 3 Sodium [cytosol] + Phosphate [cytosol]. Phosphate transport in/out via three Na+ symporter, encoded by WP_029097310.1.
- ATP [cytosol] + H2O [cytosol] + Putrescine [extracellular space] → ADP [cytosol] + H+ [cytosol] + Phosphate [cytosol] + Putrescine [cytosol]. Putrescine transport via ABC system (EC 3.6.3.31), encoded by (WP_029098530.1 and WP_029098531.1 and WP_029098532.1 and WP_029098533.1) or (WP_029098530.1 and WP_029098532.1 and WP_029098533.1 and WP_029100802.1).
- H+ [extracellular space] + Raffinose [extracellular space] → H+ [cytosol] + Raffinose [cytosol]. Raffinose transport in via proton symport, no gene assigned.
- H+ [extracellular space] + Riboflavin [extracellular space] → H+ [cytosol] + Riboflavin [cytosol]. Riboflavin transport in via proton symport, encoded by WP_029100598.1.
- H+ [extracellular space] + L-Serine [extracellular space] ⇌ H+ [cytosol] + L-Serine [cytosol]. L serine reversible transport via proton symport, encoded by WP_029099205.1.
- H+ [extracellular space] + Sulfate [extracellular space] → H+ [cytosol] + Sulfate [cytosol]. Sulfate transport in via proton symport, encoded by WP_029099335.1 or WP_029099785.1.
- ATP [cytosol] + H2O [cytosol] + Spermidine [extracellular space] → ADP [cytosol] + H+ [cytosol] + Phosphate [cytosol] + Spermidine [cytosol]. Spermidine transport via ABC system (EC 3.6.3.31), encoded by (WP_029098530.1 and WP_029098531.1 and WP_029098532.1 and WP_029098533.1) or (WP_029098530.1 and WP_029098532.1 and WP_029098533.1 and WP_029100802.1).
- Sulfur [extracellular space] ⇌ Sulfur [cytosol]. Sulfur diffusion, spontaneous (no gene).
- ATP [cytosol] + H2O [cytosol] + Sulfoacetate [extracellular space] → ADP [cytosol] + H+ [cytosol] + Phosphate [cytosol] + Sulfoacetate [cytosol]. Sulfoacetate transport via ABC system, no gene assigned.
- Succinate [cytosol] + L-tartrate [extracellular space] ⇌ L-tartrate [cytosol] + Succinate [extracellular space]. Tartrate/succinate antiporter, no gene assigned.
- H+ [extracellular space] + Thymidine [extracellular space] → H+ [cytosol] + Thymidine [cytosol]. Thymidine transport in via proton symport, encoded by WP_029097375.1.
- H+ [extracellular space] + L-Threonine [extracellular space] ⇌ H+ [cytosol] + L-Threonine [cytosol]. L threonine reversible transport via proton symport, encoded by WP_035288859.1.
- Phosphoenolpyruvate [cytosol] + Trehalose [extracellular space] → Pyruvate [cytosol] + Alpha,alpha'-Trehalose 6-phosphate [cytosol]. Trehalose transport via PEP:Pyr PTS (EC 2.7.1.69), encoded by WP_029097567.1 and WP_029100491.1 and WP_029100901.1.
- H+ [extracellular space] + Uracil [extracellular space] → H+ [cytosol] + Uracil [cytosol]. Uracil transport in via proton symport, encoded by WP_029100008.1.
- H+ [extracellular space] + Urate [extracellular space] ⇌ H+ [cytosol] + Urate [cytosol]. Urate permease, encoded by WP_029098540.1.
- H+ [extracellular space] + L-Valine [extracellular space] ⇌ H+ [cytosol] + L-Valine [cytosol]. L valine reversible transport via proton symport, encoded by WP_029100661.1.
- H+ [extracellular space] + Xanthine [extracellular space] → H+ [cytosol] + Xanthine [cytosol]. Xanthine transport in via proton symport, encoded by WP_029098540.1.
- ATP [cytosol] + H2O [cytosol] + D-Xylose [extracellular space] → ADP [cytosol] + H+ [cytosol] + Phosphate [cytosol] + D-Xylose [cytosol]. D-xylose transport via ABC system, encoded by WP_029100742.1 and WP_029100744.1 and WP_035290393.1.
- ATP [cytosol] + Calcium [cytosol] + H2O [cytosol] → ADP [cytosol] + H+ [cytosol] + Phosphate [cytosol] + Calcium [extracellular space]. Calcium efflux  via ABC system (EC 3.6.3, 3.6.3.8), encoded by WP_029100909.1.
- Calcium [cytosol] + H+ [extracellular space] ⇌ H+ [cytosol] + Calcium [extracellular space]. Calcium transport inout via proton antiporter, encoded by WP_029099409.1.
- Calcium [extracellular space] + Citrate [extracellular space] + H+ [extracellular space] → Calcium [cytosol] + Citrate [cytosol] + H+ [cytosol]. Citrate transport in via Ca complex, encoded by WP_029097623.1.
- ATP [cytosol] + H2O [cytosol] + Co2+ [extracellular space] → ADP [cytosol] + Co2+ [cytosol] + H+ [cytosol] + Phosphate [cytosol]. Cobalt transport via ABC system, encoded by (WP_029098279.1 and WP_029098280.1 and WP_029098281.1) or (WP_029101041.1 and WP_029101042.1 and WP_029101043.1).
- Co2+ [cytosol] ⇌ Co2+ [extracellular space]. Cobalt (Co+2) transport via diffusion (extracellular to cytoplasm), encoded by WP_029098350.1.
- ATP [cytosol] + H2O [cytosol] + D-Ribose [extracellular space] → ADP [cytosol] + H+ [cytosol] + Phosphate [cytosol] + D-Ribose [cytosol]. D-ribose transport via ABC system (EC 3.6.3.17), encoded by (WP_029098523.1 and WP_029098524.1 and WP_029098526.1 and WP_029098802.1) or (WP_029098523.1 and WP_029098524.1 and WP_029098526.1 and WP_035289058.1).
- ATP [cytosol] + H2O [cytosol] + D-Ribose [cytosol] → ADP [cytosol] + H+ [cytosol] + Phosphate [cytosol] + D-Ribose [extracellular space]. D ribose transport out via ABC system, encoded by WP_029098523.1 and WP_029098524.1 and WP_029098526.1 and WP_035289058.1.
- Zinc [cytosol] + H+ [extracellular space] + Potassium [extracellular space] → H+ [cytosol] + Potassium [cytosol] + Zinc [extracellular space]. Zinc transport out via antiport, encoded by WP_029099262.1.
- ATP [cytosol] + H2O [cytosol] + Zinc [extracellular space] → ADP [cytosol] + H+ [cytosol] + Phosphate [cytosol] + Zinc [cytosol]. Zinc transport via ABC system (EC 3.6.3.5), encoded by WP_029097997.1 and WP_029097998.1.

Genes: WP_029097567.1, WP_029098084.1, WP_029100491.1, WP_029097578.1, WP_029100909.1, WP_029099409.1, WP_029099262.1, WP_029097623.1, WP_029098279.1, WP_029098280.1, WP_029098281.1, WP_029101041.1, WP_029101042.1, WP_029101043.1, WP_029098350.1, WP_029100855.1, WP_029100856.1, WP_029100894.1, WP_081656498.1, WP_029097375.1, WP_029097564.1, WP_029099205.1, WP_029100482.1, WP_035290521.1, WP_029097533.1, WP_029097534.1, WP_029097535.1, WP_029097538.1, WP_029097466.1, WP_029098558.1, WP_035289071.1, WP_029098560.1, WP_029098836.1, WP_029098837.1, WP_029098838.1, WP_029098159.1, WP_029098160.1, WP_029098161.1, WP_035290530.1, WP_029097817.1, WP_029100905.1, WP_029098866.1, WP_029100768.1, WP_029098082.1, WP_029098452.1, WP_029100284.1, WP_051188121.1, WP_029098616.1, WP_029098617.1, WP_029098619.1, WP_029098315.1, WP_029100283.1, WP_029097683.1, WP_029098913.1, WP_029100726.1, WP_029098202.1, WP_029098203.1, WP_029098204.1, WP_029097773.1, WP_029100457.1, WP_081656601.1, WP_029100028.1, WP_029100708.1, WP_035289735.1, WP_029100661.1, WP_029098255.1, WP_029098287.1, WP_029101027.1, WP_029101028.1, WP_029101029.1, WP_029098428.1, WP_029098442.1, WP_029099337.1, WP_029100977.1, WP_029100978.1, WP_029100979.1, WP_029097997.1, WP_029097998.1, WP_029097393.1, WP_029097394.1, WP_029097395.1, WP_051188050.1, WP_029100495.1, WP_029099189.1, WP_029099426.1, WP_029099427.1, WP_029099428.1, WP_029098742.1, WP_029098151.1, WP_029100929.1, WP_029100682.1, WP_051188182.1, WP_029100991.1, WP_029100987.1, WP_029100988.1, WP_029100989.1, WP_029100990.1, WP_029097310.1, WP_029098530.1, WP_029098531.1, WP_029098532.1, WP_029098533.1, WP_029100802.1, WP_029098523.1, WP_029098524.1, WP_029098526.1, WP_029098802.1, WP_035289058.1, WP_029100598.1, WP_029099335.1, WP_029099785.1, WP_035288859.1, WP_029100901.1, WP_029100008.1, WP_029098540.1, WP_029100742.1, WP_029100744.1, WP_035290393.1